A KEGG organism pathway
Organism: Rhopalosiphum maidis (corn leaf aphid) (Eukaryotes > Animals > Insects > other Insecta)
The steps and any description are KEGG's general ones. This genome's genes are matched to them by orthology.

Reaction sequence 1:
(1) 2,22,25-Trideoxyecdysone <=> 2,22-Dideoxyecdysone (R08133, EC 1.14.-.-). Catalysed by ecdysteroid 25-hydroxylase: 113552021.
(2) 2,22-Dideoxyecdysone => 2-Deoxyecdysone. 2,22-Dideoxyecdysone + Oxygen + 2 Reduced adrenal ferredoxin + 2 H+ <=> 2-Deoxyecdysone + 2 Oxidized adrenal ferredoxin + H2O (R08134, EC 1.14.15.44). Catalysed by 3-dehydro-2,22-dideoxyecdysone 22-hydroxylase: 113555199.
(3) 2-Deoxyecdysone <=> Ecdysone (R08135, EC 1.14.-.-). Catalysed by ecdysteroid 2-hydroxylase: sad (113557139).
(4) Ecdysone => 20-Hydroxyecdysone. Ecdysone + Reduced acceptor + Oxygen <=> 20-Hydroxyecdysone + Acceptor + H2O (R02374, EC 1.14.99.22). Catalysed by ecdysone 20-monooxygenase: shd (113549981).

Reaction sequence 2 (genes listed for only part of it):
(1) trans,trans-Farnesyl diphosphate => (2E,6E)-Farnesol. Reaction R08144. No gene is listed for this step.
(2) (2E,6E)-Farnesol => 2-trans,6-trans-Farnesal. (2E,6E)-Farnesol + NADP+ <=> 2-trans,6-trans-Farnesal + NADPH + H+ (R03264, EC 1.1.1.216). Catalysed by NADP+-dependent farnesol dehydrogenase: 113553672, 113551436, 113551753, 113551435, 113556918, 113560812, 113561249, 113555909, 113552079, 113550480, 113553821.
(3) 2-trans,6-trans-Farnesal => Farnesoic acid. 2-trans,6-trans-Farnesal + NAD+ + H2O <=> Farnesoic acid + NADH + H+ (R08146, EC 1.2.1.3). Catalysed by aldehyde dehydrogenase (NAD+): Aldh (113555019), 113550107, 113555703, Aldh-III (113561088).
(4) Farnesoic acid => Methyl farnesoate. Farnesoic acid + S-Adenosyl-L-methionine <=> Methyl farnesoate + S-Adenosyl-L-homocysteine (R08147, EC 2.1.1.325). Catalysed by juvenile hormone-III synthase: 113554250, 113553367, 113558508, 113552195, 113554226.
(5) Methyl farnesoate => Juvenile hormone III. Methyl farnesoate + [Reduced NADPH---hemoprotein reductase] + Oxygen <=> Juvenile hormone III + [Oxidized NADPH---hemoprotein reductase] + H2O (R08148, EC 1.14.14.127). Catalysed by methyl farnesoate epoxidase / farnesoate epoxidase: 113557424, 113557298.
(6) From the product of step 3: Farnesoic acid => Juvenile hormone III acid. Farnesoic acid + [Reduced NADPH---hemoprotein reductase] + Oxygen <=> Juvenile hormone III acid + [Oxidized NADPH---hemoprotein reductase] + H2O (R10925, EC 1.14.14.128). Catalysed by methyl farnesoate epoxidase / farnesoate epoxidase: 113557424, 113557298.
(7) Juvenile hormone III acid => Juvenile hormone III. Juvenile hormone III acid + S-Adenosyl-L-methionine <=> Juvenile hormone III + S-Adenosyl-L-homocysteine (R08151, EC 2.1.1.325). Catalysed by juvenile hormone-III synthase: 113554250, 113553367, 113558508, 113552195, 113554226.

Further reactions:
- Juvenile hormone III => Juvenile hormone III acid. Juvenile hormone III + H2O <=> Juvenile hormone III acid + Methanol (R08149, EC 3.1.1.59). Catalysed by juvenile-hormone esterase: 113560686, 113560695, 113560932.
- Juvenile hormone III acid => (10S)-Juvenile hormone III acid diol. Juvenile hormone III acid + H2O <=> (10S)-Juvenile hormone III acid diol (R08152). Catalysed by juvenile hormone epoxide hydrolase: 113555160.
- Juvenile hormone III => (10S)-Juvenile hormone III diol. Juvenile hormone III + H2O <=> (10S)-Juvenile hormone III diol (R08153). Catalysed by juvenile hormone epoxide hydrolase: 113555160.
- (10S)-Juvenile hormone III diol => (10S)-Juvenile hormone III acid diol. (10S)-Juvenile hormone III diol + H2O <=> (10S)-Juvenile hormone III acid diol + Methanol (R08150, EC 3.1.1.59). Catalysed by juvenile-hormone esterase: 113560686, 113560695, 113560932.
- 20-Hydroxyecdysone <=> 20,26-Dihydroxyecdysone (R08143, EC 1.14.-.-). Catalysed by 26-hydroxylase: 113550992.
- Cholesterol => 7-Dehydrocholesterol. Cholesterol + Oxygen + NADH + H+ <=> 7-Dehydrocholesterol + NAD+ + 2 H2O (R11007, EC 1.14.19.21). Catalysed by cholesterol 7-desaturase: nvd (113551662).
- 7-Dehydrocholesterol <=> 14alpha-Hydroxy-5beta-cholest-7-ene-3,6-dione (R08132). Catalysed by cytochrome P450 family 307 subfamily A: 113552251, 113558012, 113553440.
- 14alpha-Hydroxy-5beta-cholest-7-ene-3,6-dione <=> 2,22-Dideoxy-3-dehydroecdysone (R08136, EC 1.14.-.-). Catalysed by ecdysteroid 25-hydroxylase: 113552021.
- 2,22-Dideoxy-3-dehydroecdysone => 3-Dehydro-2-deoxyecdysone. 2,22-Dideoxy-3-dehydroecdysone + Oxygen + 2 Reduced adrenal ferredoxin + 2 H+ <=> 3-Dehydro-2-deoxyecdysone + 2 Oxidized adrenal ferredoxin + H2O (R08138, EC 1.14.15.44). Catalysed by 3-dehydro-2,22-dideoxyecdysone 22-hydroxylase: 113555199.
- 3-Dehydro-2-deoxyecdysone <=> 3-Dehydroecdysone (R08139, EC 1.14.-.-). Catalysed by ecdysteroid 2-hydroxylase: sad.
- Cholesterol => 7-Dehydrocholesterol. Cholesterol + Oxygen + NADPH + H+ <=> 7-Dehydrocholesterol + NADP+ + 2 H2O (R11008, EC 1.14.19.21). Catalysed by cholesterol 7-desaturase: nvd.

The pathway described above: Insect hormone biosynthesis - Rhopalosiphum maidis (corn leaf aphid)
KEGG pathway rmd00981
Class: Metabolism > Metabolism of terpenoids and polyketides

Modules complete in this genome:
- Molting hormone biosynthesis, insects, 2,22,25-trideoxyecdysone => ecdysone => 20-hydroxyecdysone (M01013)
